L-kynurenine degradation in Dyella solisilvae

Class: Amino-acid degradation. Proteins placed by automatic annotation (unreviewed entries).

Sub-pathway: L-alanine and anthranilate from L-kynurenine
Step 1 of 1: kynureninase (EC 3.7.1.3). Genes: kynU (DVT68_03775, A0A370KBD1)
  3-hydroxy-L-kynurenine + H2O = 3-hydroxyanthranilate + L-alanine + H(+) [RHEA:25143]
  L-kynurenine + H2O = anthranilate + L-alanine + H(+) [RHEA:16813]
